Lipopolysaccharide Biosynthesis / Recycling in Gulbenkiania indica DSM 17901
Subsystem of EMBL GEMs Gulbenkiania indica DSM 17901, a genome-scale metabolic model of Gulbenkiania indica DSM 17901. It holds 45 reactions and 26 genes.
The model file names no subsystems; reactions are grouped by the subsystem or pathway that their identifiers have in BiGG, VMH, KEGG or MetaCyc, so a group may be only a fragment of its pathway.

1. 3-deoxy -D-manno-octulosonic -acid 8-phosphate synthase, EC 2.5.1.55
   D-Arabinose 5-phosphate + H2O + Phosphoenolpyruvate => 3-Deoxy-D-manno-octulosonate 8-phosphate + Phosphate  (cytosol)
   Genes: WP_054284663.1

2. 3-deoxy-manno-octulosonate-8-phosphatase, EC 3.1.3.45
   H2O + 3-Deoxy-D-manno-octulosonate 8-phosphate => 3-Deoxy-D-manno-2-octulosonate + Phosphate  (cytosol)
   Genes: WP_054285481.1

3. 3-deoxy-manno-octulosonate cytidylyltransferase, EC 2.7.7.38
   CTP + 3-Deoxy-D-manno-2-octulosonate => CMP-3-deoxy-D-manno-octulosonate + Diphosphate  (cytosol)
   Genes: WP_055434190.1

4. 3-deoxy-D-manno-octulosonic acid transferase, EC 2.4.99.12
   CMP-3-deoxy-D-manno-octulosonate + 2,3,2'3'-Tetrakis(beta-hydroxymyristoyl)-D-glucosaminyl-1,6-beta-D-glucosamine 1,4'-bisphosphate => CMP + H+ + KDO-lipid IV(A)  (cytosol)
   Genes: WP_055433828.1

5. 3-deoxy-D-manno-octulosonic acid transferase, EC 2.4.99.13
   CMP-3-deoxy-D-manno-octulosonate + KDO-lipid IV(A) => CMP + H+ + KDO(2)-lipid IV(A)  (cytosol)
   Genes: WP_055433828.1

6. Endotoxin Synthesis (lauroyl transferase), EC 2.3.1.241
   Dodecanoyl-ACP (n-C12:0ACP) + KDO(2)-lipid IV(A) => Acyl carrier protein + KDO(2)-lipid IV(A) with laurate  (cytosol)
   Genes: WP_055434512.1

7. UDP-N-acetylglucosamine acyltransferase, EC 2.3.1.129
   (R)-3-Hydroxytetradecanoyl-[acyl-carrier protein] + UDP-N-acetyl-D-glucosamine <=> Acyl carrier protein + UDP-3-O-(3-hydroxytetradecanoyl)-N-acetylglucosamine  (cytosol)
   Genes: WP_054286431.1 or (WP_054284702.1 and WP_054286431.1)

8. UDP-3-O-acetylglucosamine deacetylase, EC 3.5.1.108
   H2O + UDP-3-O-(3-hydroxytetradecanoyl)-N-acetylglucosamine => Acetate + UDP-3-O-(3-hydroxytetradecanoyl)-D-glucosamine  (cytosol)
   Genes: WP_082446414.1

9. UDP-3-O-(3-hydroxymyristoyl)glucosamine acyltransferase, EC 2.3.1.191
   (R)-3-Hydroxytetradecanoyl-[acyl-carrier protein] + UDP-3-O-(3-hydroxytetradecanoyl)-D-glucosamine => Acyl carrier protein + H+ + UDP-2,3-bis(3-hydroxytetradecanoyl)glucosamine  (cytosol)
   Genes: WP_055433750.1

10. Lipid A disaccaride synthase, EC 2.4.1.182
   2,3-Bis(3-hydroxytetradecanoyl)-beta-D-glucosaminyl 1-phosphate + UDP-2,3-bis(3-hydroxytetradecanoyl)glucosamine => H+ + Lipid A Disaccharide + UDP  (cytosol)
   Genes: WP_055433751.1

11. Tetraacyldisaccharide 4'kinase, EC 2.7.1.130
   ATP + Lipid A Disaccharide => ADP + H+ + 2,3,2'3'-Tetrakis(beta-hydroxymyristoyl)-D-glucosaminyl-1,6-beta-D-glucosamine 1,4'-bisphosphate  (cytosol)
   Genes: WP_055434191.1

12. UDP-sugar hydrolase, EC 3.6.1.54
   H2O + UDP-2,3-bis(3-hydroxytetradecanoyl)glucosamine => 2 H+ + 2,3-Bis(3-hydroxytetradecanoyl)-beta-D-glucosaminyl 1-phosphate + UMP  (cytosol)
   Genes: WP_054285004.1 or WP_055433576.1 or WP_082446333.1

13. Endotoxin Synthesis (myristoyl transferase), EC 2.3.1.243
   KDO(2)-lipid IV(A) with laurate + Myristoyl-ACP (n-C14:0ACP) => Acyl carrier protein + KDO(2)-lipid (A)  (cytosol)

14. Heptosyltransferase I (LPS core synthesis), EC 2.4
   ADP-L-glycero-D-manno-heptose + KDO(2)-lipid (A) => ADP + H+ + Heptosyl-kdo2-lipidA  (cytosol)
   Genes: WP_055434036.1

15. Heptosyltransferase II (LPS core synthesis), EC 2
   ADP-L-glycero-D-manno-heptose + Heptosyl-kdo2-lipidA => ADP + H+ + Heptosyl-heptosyl-kdo2-lipidA  (cytosol)
   Genes: WP_054286488.1 or WP_055433431.1

16. LPS heptose kinase I (LPS core synthesis)
   ATP + Heptosyl-heptosyl-kdo2-lipidA => ADP + H+ + Phospho-heptosyl-heptosyl-kdo2-lipidA  (cytosol)

17. Heptosyltransferase III (LPS core synthesis)
   ADP-L-glycero-D-manno-heptose + Phospho-heptosyl-heptosyl-kdo2-lipidA => ADP + H+ + Heptosyl-phospho-heptosyl-heptosyl-kdo2-lipidA  (cytosol)
   Genes: WP_055433288.1

18. LPS heptose kinase II (LPS core synthesis)
   ATP + Heptosyl-phospho-heptosyl-heptosyl-kdo2-lipidA => ADP + H+ + Phospho-heptosyl-phospho-heptosyl-heptosyl-kdo2-lipidA  (cytosol)

19. 3-deoxy-D-manno-octulosonic acid transferase III (LPS core biosynthesis)
   CMP-3-deoxy-D-manno-octulosonate + Phospho-heptosyl-phospho-heptosyl-heptosyl-kdo2-lipidA => CMP + H+ + Kdo-phospho-heptosyl-phospho-heptosyl-heptosyl-kdo2-lipidA  (cytosol)

20. Rhamnosyltransferase I (LPS core biosynthesis)
   DTDP-L-rhamnose + Kdo-phospho-heptosyl-phospho-heptosyl-heptosyl-kdo2-lipidA => DTDP + H+ + Inner core oligosaccharide lipid A (E coli)  (cytosol)

21. Glucosyltransferase I (LPS core synthesis)
   Inner core oligosaccharide lipid A (E coli) + UDPglucose => Glucosyl-inner core oligosaccharide lipid A + H+ + UDP  (cytosol)
   Genes: WP_054286895.1

22. Galactosyltransferase I (LPS core synthesis)
   Glucosyl-inner core oligosaccharide lipid A + UDPglucose => Galactosyl-glucosyl-inner core oligosaccharide lipid A + H+ + UDP  (cytosol)

23. Glucosyltransferase II (LPS core synthesis)
   Galactosyl-glucosyl-inner core oligosaccharide lipid A + UDPglucose => Glucosyl-galactosyl-glucosyl-inner core oligosaccharide lipid A + H+ + UDP  (cytosol)

24. Glucosyltransferase III (LPS core synthesis)
   Glucosyl-galactosyl-glucosyl-inner core oligosaccharide lipid A + UDPglucose => Glucosyl-glucosyl-galactosyl-glucosyl-inner core oligosaccharide lipid A + H+ + UDP  (cytosol)

25. Heptosyltransferase IV (LPS core synthesis), EC 2.4.1.56
   ADP-L-glycero-D-manno-heptose + Glucosyl-glucosyl-galactosyl-glucosyl-inner core oligosaccharide lipid A => ADP + Core oligosaccharide lipid A + H+  (cytosol)

26. Core oligosaccharide lipid A transport via ABC system (periplasm)
   ATP [cytosol] + Core oligosaccharide lipid A [cytosol] + H2O [cytosol] => ADP [cytosol] + H+ [cytosol] + Phosphate [cytosol] + Core oligosaccharide lipid A [periplasm]
   Genes: WP_055433287.1

27. Core oligosaccharide lipid A transport via vector (periplasm to extracellular)
   Core oligosaccharide lipid A [periplasm] => Core oligosaccharide lipid A [extracellular space]

28. O16 anitgen (x4) ligase (periplasm)
   Core oligosaccharide lipid A + (O16 antigen)x4 undecaprenyl diphosphate => H+ + (O16 antigen)x4 core oligosaccharide lipid A + Undecaprenyl diphosphate  (periplasm)

29. O16 antigen (x4) core oligosaccharide lipid A transport (periplasm to extracellular)
   (O16 antigen)x4 core oligosaccharide lipid A [periplasm] => (O16 antigen)x4 core oligosaccharide lipid A [extracellular space]

30. Lipid A transport via ABC system (periplasm)
   ATP [cytosol] + H2O [cytosol] + KDO(2)-lipid (A) [cytosol] => ADP [cytosol] + H+ [cytosol] + Phosphate [cytosol] + KDO(2)-lipid (A) [periplasm]
   Genes: WP_055433287.1 or WP_055433739.1

31. Lipid A transport via vector (periplasm to extracellular)
   KDO(2)-lipid (A) [periplasm] => KDO(2)-lipid (A) [extracellular space]

32. Rhamanosyl-N-acetylglucosamyl-undecaprenyl diphosphate O-acetyltransferase (LPS O16 antigen biosynthesis)
   Acetyl-CoA + Rhamanosyl-N-acetylglucosamyl-undecaprenyl diphosphate => O-acetyl-rhamanosyl-N-acetylglucosamyl-undecaprenyl diphosphate + CoA  (cytosol)

33. Glucosyltransferase I (LPS O16 antigen biosynthesis)
   O-acetyl-rhamanosyl-N-acetylglucosamyl-undecaprenyl diphosphate + UDPglucose => Glucosyl-O-acetyl-rhamanosyl-N-acetylglucosamyl-undecaprenyl diphosphate + H+ + UDP  (cytosol)

34. Galactofuranosyltransferase (LPS O16 antigen biosynthesis)
   Glucosyl-O-acetyl-rhamanosyl-N-acetylglucosamyl-undecaprenyl diphosphate + UDP-D-galacto-1,4-furanose => Galactofuranosyl-glucosyl-O-acetyl-rhamanosyl-N-acetylglucosamyl-undecaprenyl diphosphate + H+ + UDP  (cytosol)

35. Glucosyltransferase II (LPS O16 antigen biosynthesis)
   Galactofuranosyl-glucosyl-O-acetyl-rhamanosyl-N-acetylglucosamyl-undecaprenyl diphosphate + UDPglucose => H+ + O16 antigen undecaprenyl diphosphate + UDP  (cytosol)

36. O16 antigen (flippase, cytoplasm to periplasm)
   O16 antigen undecaprenyl diphosphate [cytosol] => O16 antigen undecaprenyl diphosphate [periplasm]
   Genes: WP_072242785.1

37. O16 antigen polymerase (periplasm)
   2 O16 antigen undecaprenyl diphosphate => H+ + (O16 antigen)x2 undecaprenyl diphosphate + Undecaprenyl diphosphate  (periplasm)

38. O16 antigen polymerase (periplasm)
   (O16 antigen)x2 undecaprenyl diphosphate + O16 antigen undecaprenyl diphosphate => H+ + (O16 antigen)x3 undecaprenyl diphosphate + Undecaprenyl diphosphate  (periplasm)

39. O16 antigen polymerase (periplasm)
   (O16 antigen)x3 undecaprenyl diphosphate + O16 antigen undecaprenyl diphosphate => H+ + (O16 antigen)x4 undecaprenyl diphosphate + Undecaprenyl diphosphate  (periplasm)

40. Sedoheptulose 7-phosphate isomerase, EC 5.3.1.28
   Sedoheptulose 7-phosphate => D-Glycero-D-manno-heptose 7-phosphate  (cytosol)
   Genes: WP_054286238.1

41. D-glycero-D-manno-heptose 7-phosphate kinase
   ATP + D-Glycero-D-manno-heptose 7-phosphate => ADP + D-Glycero-D-manno-heptose 1,7-bisphosphate + H+  (cytosol)
   Genes: WP_054284716.1 or WP_054286659.1

42. D-glycero-D-manno-heptose 1,7-bisphosphate phosphatase
   D-Glycero-D-manno-heptose 1,7-bisphosphate + H2O => D-Glycero-D-manno-heptose 1-phosphate + Phosphate  (cytosol)

43. D-glycero-D-manno-hepose 1-phosphate adenyltransferase, EC 2.7.7.70
   ATP + D-Glycero-D-manno-heptose 1-phosphate + H+ => ADP-D-glycero-D-manno-heptose + Diphosphate  (cytosol)
   Genes: WP_054284716.1 or WP_054286659.1

44. ADP-D-glycero-D-manno-heptose epimerase, EC 5.1.3.20
   ADP-D-glycero-D-manno-heptose => ADP-L-glycero-D-manno-heptose  (cytosol)
   Genes: WP_054284718.1

45. Undecaprenyl phosphate transport (cytoplasm to periplasm)
   Undecaprenyl phosphate [periplasm] => Undecaprenyl phosphate [cytosol]